MapMan bin: RNA processing > mRNA silencing > miRNA pathway > miRNA uridylation and cytidylation
Species: Daucus carota
Database: MapMan bin assignment (PLAZA 5.0)
Identifier: 16.9.2.9
Parent bin: RNA processing > mRNA silencing > miRNA pathway
Child terms with annotated genes: RNA processing > mRNA silencing > miRNA pathway > miRNA uridylation and cytidylation > uridylyltransferase (URT1) (1)

RNA processing > mRNA silencing > miRNA pathway > miRNA uridylation and cytidylation > uridylyltransferase (URT1) (1):
- DCAR_008569
